Solute transport > primary active transport > V-type ATPase complex > peripheral V1 subcomplex > subunit D
Sequoiadendron giganteum, MapMan bin assignment (PLAZA 5.0)

Identifier: 24.1.1.2.4
Parent bin: Solute transport > primary active transport > V-type ATPase complex > peripheral V1 subcomplex

Genes assigned to this bin (1):
- SEGI_15623
